Organism: Jiella endophytica. Proteins placed by automatic annotation (unreviewed entries).

Sub-pathway: FAD from FMN
Step 1 of 1: FAD synthase (EC 2.7.7.2); riboflavin kinase (EC 2.7.1.26). Genes: E3C22_20055 (A0A4Y8RBU8)
  FMN + ATP + H(+) = FAD + diphosphate [RHEA:17237]
  riboflavin + ATP = FMN + ADP + H(+) [RHEA:14357]

Pathway: FAD biosynthesis (cofactor biosynthesis) in Jiella endophytica.
